# Cyanoamino acid metabolism - Superficieibacter sp. HKU1
KEGG pathway supe00460
Organism: Superficieibacter sp. HKU1 (Prokaryotes > Bacteria > Enterobacteria > Superficieibacter)
Derived from the reference map by orthology, which does not show that the pathway is active here.
Class: Metabolism > Metabolism of other amino acids

## Reactions
* L-Aspartate => L-Asparagine. ATP + L-Aspartate + Ammonia <=> AMP + Diphosphate + L-Asparagine (R00483, EC 6.3.1.1). Catalysed by aspartate--ammonia ligase: asnA (P0H77_22990).
* L-Asparagine => L-Aspartate. L-Asparagine + H2O <=> L-Aspartate + Ammonia (R00485, EC 3.5.1.1). Catalysed by L-asparaginase: ansA (P0H77_09795); L-asparaginase / beta-aspartyl-peptidase: iaaA (P0H77_08265).
* 3-Cyano-L-alanine => gamma-Glutamyl-beta-cyanoalanine. 3-Cyano-L-alanine + L-Glutamate <=> gamma-Glutamyl-beta-cyanoalanine + H2O (R03970, EC 2.3.2.2). Catalysed by gamma-glutamyltranspeptidase / glutathione hydrolase: ggt (P0H77_01760), P0H77_05515.
* 3-Aminopropiononitrile => gamma-Glutamyl-beta-aminopropiononitrile. 3-Aminopropiononitrile + L-Glutamate <=> gamma-Glutamyl-beta-aminopropiononitrile + H2O (R03971, EC 2.3.2.2). Catalysed by gamma-glutamyltranspeptidase / glutathione hydrolase: ggt, P0H77_05515.
* Dhurrin => (S)-4-Hydroxymandelonitrile. Dhurrin + H2O <=> (S)-4-Hydroxymandelonitrile + beta-D-Glucose (R10035, EC 3.2.1.21). Catalysed by beta-glucosidase: bglX (P0H77_14300).
* Glycine <=> L-Serine. 5,10-Methylenetetrahydrofolate + Glycine + H2O <=> Tetrahydrofolate + L-Serine (R00945, EC 2.1.2.1). Catalysed by glycine hydroxymethyltransferase: P0H77_15910.
* Prunasin => Mandelonitrile. Prunasin + H2O <=> Mandelonitrile + D-Glucose (R02558, EC 3.2.1.21). Catalysed by beta-glucosidase: bglX.
* Amygdalin => Prunasin. Prunasin + D-Glucose <=> Amygdalin + H2O (R02985, EC 3.2.1.21). Catalysed by beta-glucosidase: bglX.
* Lotaustralin => (2R)-2-Hydroxy-2-methylbutanenitrile. Lotaustralin + H2O <=> (2R)-2-Hydroxy-2-methylbutanenitrile + beta-D-Glucose (R10039, EC 3.2.1.21). Catalysed by beta-glucosidase: bglX.
* Linamarin => Acetone cyanohydrin. Linamarin + H2O <=> Acetone cyanohydrin + beta-D-Glucose (R10040, EC 3.2.1.21). Catalysed by beta-glucosidase: bglX.
